Purine nucleoside salvage in Halogeometricum rufum

Class: Purine metabolism. Proteins placed by automatic annotation (unreviewed entries).

Member: purine-nucleoside phosphorylase (EC 2.4.2.1). Genes: SAMN04487947_0930 (A0A1I6GCP5)
  a purine D-ribonucleoside + phosphate = a purine nucleobase + alpha-D-ribose 1-phosphate [RHEA:19805]
